One subsystem of Path2Models BMID000000142644, a genome-scale metabolic model of Cycloclasticus sp. (strain P1): 23 reactions and 26 genes.
The model assigns no subsystems; reactions are grouped by the KEGG pathway of their KEGG reaction, so a group may be only a fragment of its pathway. Arrows are two-way because the pipeline did not curate directions.

- (6S)-5,6,7,8-tetrahydrofolate + N-formylmethionyl-tRNA(fMet) <-> 10-formyltetrahydrofolate(2-) + Met-tRNA(Met) in the intracellular. 10-Formyltetrahydrofolate:L-methionyl-tRNA N-formyltransferase (EC 2.1.2.9), encoded by Q91_2106. KEGG R03940.
- H(+) + diphosphate(3-) + AMP + Met-tRNA(Met) <-> ATP + L-methionine zwitterion + tRNA(Met) in the intracellular. L-Methionine:tRNAMet ligase (AMP-forming) (EC 6.1.1.10), encoded by Q91_0157. KEGG R03659.
- H(+) + ATP + L-cysteine zwitterion + tRNA(Cys) <-> diphosphate(3-) + AMP + L-cysteinyl-tRNA(Cys) in the intracellular. L-Cysteine:tRNA(Cys) ligase (AMP-forming) (EC 6.1.1.16), encoded by Q91_1105. KEGG R03650.
- ATP + L-glutamate + tRNA(Glu) <-> diphosphate(3-) + AMP + L-glutamyl-tRNA(Glu) in the intracellular. L-glutamate:tRNA(Glu) ligase (AMP-forming) (EC 6.1.1.17, 6.1.1.24), encoded by Q91_0957. KEGG R05578.
- H2O + ATP + L-glutamine zwitterion + L-glutamyl-tRNA(Glu) <-> 2 H(+) + ADP + L-glutamate + Gln-tRNA(Gln) + phosphate in the intracellular. Glu-tRNA(Gln):L-glutamine amido-ligase(ADP-forming) (EC 6.3.5.7), encoded by Q91_1741 or Q91_1742 or Q91_1743. KEGG R03905.
- H(+) + diphosphate(3-) + AMP + Gln-tRNA(Gln) <-> ATP + L-glutamine zwitterion + tRNA(Gln) in the intracellular. L-Glutamine:tRNA(Gln) ligase (AMP-forming) (EC 6.1.1.18), encoded by Q91_0760. KEGG R03652.
- H2O + ATP + L-glutamine zwitterion + L-aspartyl-tRNA(Asn) <-> 2 H(+) + ADP + L-glutamate + Asn-tRNA(Asn) + phosphate in the intracellular. Asp-tRNA(Asn):L-glutamine amido-ligase (ADP-forming) (EC 6.3.5.6), encoded by Q91_1741 or Q91_1742 or Q91_1743. KEGG R04212.
- H(+) + diphosphate(3-) + AMP + L-isoleucyl-tRNA(Ile) <-> L-isoleucine zwitterion + ATP + tRNA(Ile) in the intracellular. L-Isoleucine:tRNA(Ile) ligase (AMP-forming) (EC 6.1.1.5), encoded by Q91_0569. KEGG R03656.
- H(+) + diphosphate(3-) + AMP + L-histidyl-tRNA(His) <-> L-histidine zwitterion + ATP + tRNA(His) in the intracellular. L-Histidine:tRNA(His) ligase (AMP-forming) (EC 6.1.1.21), encoded by Q91_0607. KEGG R03655.
- H(+) + diphosphate(3-) + AMP + L-phenylalanyl-tRNA(Phe) <-> ATP + tRNA(Phe) + L-phenylalanine in the intracellular. L-Phenylalanine:tRNA(Ala) ligase (AMP-forming) (EC 6.1.1.20), encoded by Q91_0776 or Q91_0777. KEGG R03660.
- 2 H(+) + diphosphate(3-) + AMP + Arg-tRNA(Arg) <-> ATP + L-argininium(1+) + tRNA(Arg) in the intracellular. L-Arginine:tRNA(Arg) ligase (AMP-forming) (EC 6.1.1.19), encoded by Q91_1936. KEGG R03646.
- H(+) + diphosphate(3-) + AMP + glycyl-tRNA(Gly) <-> glycine + ATP + tRNA(Gly) in the intracellular. glycine:tRNA(Gly) ligase (AMP-forming) (EC 6.1.1.14), encoded by Q91_0021 or Q91_0022. KEGG R03654.
- ATP + L-aspartate(1-) + tRNA(Asp) <-> diphosphate(3-) + AMP + L-aspartyl-tRNA(Asn) in the intracellular. L-Aspartate:tRNA(Asp) ligase (AMP-forming) (EC 6.1.1.12, 6.1.1.23), encoded by Q91_0290. KEGG R05577.
- H(+) + diphosphate(3-) + AMP + L-seryl-tRNA(Ser) <-> ATP + L-serine + tRNA(Ser) in the intracellular. L-Serine:tRNA(Ser) ligase (AMP-forming) (EC 6.1.1.11), encoded by Q91_1252. KEGG R03662.
- H(+) + ATP + L-serine + tRNA(Sec) <-> diphosphate(3-) + AMP + L-seryl-tRNA(Sec) in the intracellular. L-serine:tRNASec ligase (AMP-forming) (EC 6.1.1.11), encoded by Q91_1252. KEGG R08218.
- H(+) + diphosphate(3-) + AMP + L-valyl-tRNA(Val) <-> L-valine zwitterion + ATP + tRNA(Val) in the intracellular. L-Valine:tRNAVal ligase (AMP-forming) (EC 6.1.1.9), encoded by Q91_0396. KEGG R03665.
- H(+) + diphosphate(3-) + AMP + Ala-tRNA(Ala) <-> ATP + L-alanine zwitterion + tRNA(Ala) in the intracellular. L-Alanine:tRNA(Ala) ligase (AMP-forming) (EC 6.1.1.7), encoded by Q91_0861. KEGG R03038.
- H(+) + ATP + L-lysinium(1+) + MNXM95609 <-> diphosphate(3-) + AMP + L-lysyl-tRNA(Lys) in the intracellular. L-Lysine:tRNALys ligase (AMP-forming) (EC 6.1.1.6), encoded by Q91_1056 or Q91_1515. KEGG R03658.
- H(+) + diphosphate(3-) + AMP + Leu-tRNA(Leu) <-> L-leucine zwitterion + ATP + tRNA(Leu) in the intracellular. L-Leucine:tRNA(Leu) ligase (AMP-forming) (EC 6.1.1.4), encoded by Q91_1664. KEGG R03657.
- H(+) + diphosphate(3-) + AMP + L-threonyl-tRNA(Thr) <-> L-threonine zwitterion + ATP + tRNA(Thr) in the intracellular. L-Threonine:tRNA(Thr) ligase (AMP-forming) (EC 6.1.1.3), encoded by Q91_0772. KEGG R03663.
- H(+) + diphosphate(3-) + AMP + L-tryptophyl-tRNA(Trp) <-> ATP + tRNA(Trp) + L-tryptophan zwitterion in the intracellular. L-Tryptophan -tRNA(Trp) ligase (AMP-forming) (EC 6.1.1.2), encoded by Q91_0740. KEGG R03664.
- H(+) + diphosphate(3-) + AMP + L-tyrosyl-tRNA(Tyr) <-> ATP + L-tyrosine zwitterion + tRNA(Tyr) in the intracellular. L-Tyrosine:tRNA(Tyr) ligase (AMP-forming) (EC 6.1.1.1), encoded by Q91_0259. KEGG R02918.
- H(+) + diphosphate(3-) + AMP + L-prolyl-tRNA(Pro) <-> L-proline + ATP + tRNA(Pro) in the intracellular. L-proline:tRNA(Pro) ligase (AMP-forming) (EC 6.1.1.15), encoded by Q91_0224. KEGG R03661.

Genes: Q91_2106, Q91_0957, Q91_0569, Q91_0607, Q91_0776, Q91_0777, Q91_1936, Q91_0760, Q91_1105, Q91_0021, Q91_0022, Q91_0290, Q91_1252, Q91_0157, Q91_0396, Q91_0861, Q91_1056, Q91_1515, Q91_1664, Q91_0772, Q91_0740, Q91_0259, Q91_0224, Q91_1741, Q91_1742, Q91_1743

Subsystem: Aminoacyl-tRNA biosynthesis